A KEGG organism pathway
Organism: Pseudomonas xantholysinigenes (Prokaryotes > Bacteria > other Gammaproteobacteria > Pseudomonas)
Projected from a reference pathway through KEGG orthologs, so not all of it need apply to this organism.

[Reaction sequence 1]
(1) L-Glutamate => gamma-L-Glutamyl-L-cysteine. ATP + L-Glutamate + L-Cysteine <=> ADP + Orthophosphate + gamma-L-Glutamyl-L-cysteine (R00894, EC 6.3.2.2). Catalysed by glutamate---cysteine ligase: gshA (HU772_001100); glutamate---cysteine ligase / carboxylate-amine ligase: HU772_011030.
(2) gamma-L-Glutamyl-L-cysteine => Glutathione. ATP + gamma-L-Glutamyl-L-cysteine + Glycine <=> ADP + Orthophosphate + Glutathione (R00497, EC 6.3.2.3). Catalysed by glutathione synthase: gshB (HU772_022815).

[Further reactions]
5-Oxoproline => L-Glutamate. ATP + 5-Oxoproline + 2 H2O <=> ADP + Orthophosphate + L-Glutamate (R00251, EC 3.5.2.9). Catalysed by 5-oxoprolinase (ATP-hydrolysing) subunit A: HU772_013555, HU772_018020; 5-oxoprolinase (ATP-hydrolysing) subunit B: pxpB (HU772_018015); 5-oxoprolinase (ATP-hydrolysing) subunit C: HU772_018010.
NADPH + Glutathione disulfide => NADP+ + Glutathione. 2 Glutathione + NADP+ <=> Glutathione disulfide + NADPH + H+ (R00115, EC 1.8.1.7). Catalysed by glutathione reductase (NADPH): gorA (HU772_010540).
Glutathione => Glutathione disulfide. Hydrogen peroxide + 2 Glutathione <=> Glutathione disulfide + 2 H2O (R00274, EC 1.11.1.9). Catalysed by glutathione peroxidase: HU772_007335, HU772_006340, HU772_020775.
Glutathione => Cys-Gly + L-Glutamate. Glutathione + H2O <=> Cys-Gly + L-Glutamate (R00494, EC 3.4.19.13). Catalysed by gamma-glutamyltranspeptidase / glutathione hydrolase: ggt (HU772_021480), ggt (HU772_023465).
Cys-Gly => Glycine + L-Cysteine. Cys-Gly + H2O <=> L-Cysteine + Glycine (R00899, EC 3.4.11.1, 3.4.11.2). Catalysed by leucyl aminopeptidase: HU772_019915; aminopeptidase N: pepN (HU772_007875).
Glutathione + L-Amino acid => (5-L-Glutamyl)-L-amino acid + Cys-Gly. Glutathione + L-Amino acid <=> Cys-Gly + (5-L-Glutamyl)-L-amino acid (R01262, EC 2.3.2.2). Catalysed by gamma-glutamyltranspeptidase / glutathione hydrolase: ggt.
RX + Glutathione => R-S-Glutathione. RX + Glutathione <=> Halide + R-S-Glutathione (R03522, EC 2.5.1.18). Catalysed by glutathione S-transferase: HU772_006020, HU772_007050, HU772_007425, HU772_015120, HU772_000785, HU772_004725.
R-S-Glutathione => R-S-Cysteinylglycine + L-Glutamate. R-S-Glutathione + H2O <=> R-S-Cysteinylglycine + L-Glutamate (R03916, EC 2.3.2.2). Catalysed by gamma-glutamyltranspeptidase / glutathione hydrolase: ggt.
R-S-Cysteinylglycine => S-Substituted L-cysteine + Glycine. R-S-Cysteinylglycine + H2O <=> S-Substituted L-cysteine + Glycine (R04951, EC 3.4.11.1, 3.4.11.2). Catalysed by leucyl aminopeptidase: HU772_019915; aminopeptidase N: pepN.
Glutathione <=> Cys-Gly + 5-Oxoproline (R11861, EC 4.3.2.7). Catalysed by glutathione-specific gamma-glutamylcyclotransferase: HU772_023960.
NADP+ => NADPH. Isocitrate + NADP+ <=> 2-Oxoglutarate + CO2 + NADPH + H+ (R00267, EC 1.1.1.42). Catalysed by isocitrate dehydrogenase: HU772_009965, icd (HU772_015310).
NADP+ => NADPH. 6-Phospho-D-gluconate + NADP+ <=> D-Ribulose 5-phosphate + CO2 + NADPH + H+ (R01528, EC 1.1.1.44). Catalysed by 6-phosphogluconate dehydrogenase: gnd (HU772_015720).
NADP+ => NADPH. 6-Phospho-D-gluconate + NADP+ <=> 6-Phospho-2-dehydro-D-gluconate + NADPH + H+ (R02034, EC 1.1.1.43). Catalysed by phosphogluconate 2-dehydrogenase: HU772_014480.
NADP+ => NADPH. beta-D-Glucose 6-phosphate + NADP+ <=> D-Glucono-1,5-lactone 6-phosphate + NADPH + H+ (R02736, EC 1.1.1.363, 1.1.1.49). Catalysed by glucose-6-phosphate 1-dehydrogenase: zwf (HU772_015715), zwf (HU772_019740), zwf (HU772_024665).
L-Ornithine => Putrescine. L-Ornithine <=> Putrescine + CO2 (R00670, EC 4.1.1.17). Catalysed by ornithine decarboxylase: HU772_020325.

[Compounds on the reference map, across all species]
NADPH; NADP+; Acetyl-CoA; L-Glutamate; Glycine; Glutathione; Ascorbate; L-Ornithine; L-Cysteine; Glutathione disulfide; Putrescine; L-Amino acid; Spermidine; gamma-L-Glutamyl-L-cysteine; Spermine; RX; Cys-Gly; Cadaverine; 5-Oxoproline; Trypanothione; R-S-Glutathione; Trypanothione disulfide; Bis-gamma-glutamylcystine; (5-L-Glutamyl)-L-amino acid; Dehydroascorbate; S-Substituted L-cysteine; S-Substituted N-acetyl-L-cysteine; R-S-Cysteinylglycine; Glutathionylspermidine; Glutathionylspermine; Bis(glutathionyl)spermine; Bis(glutathionyl)spermine disulfide; Aminopropylcadaverine; Glutathionylaminopropylcadaverine; Homotrypanothione; Homotrypanothione disulfide; Tryparedoxin; Tryparedoxin disulfide

The pathway described above: Glutathione metabolism - Pseudomonas xantholysinigenes
KEGG pathway pxn00480
Class: Metabolism > Metabolism of other amino acids

[Modules complete in this genome]
Glutathione biosynthesis, glutamate => glutathione (M00118)

[Related pathways]
Arginine biosynthesis; Alanine, aspartate and glutamate metabolism; Cysteine and methionine metabolism; Taurine and hypotaurine metabolism; Cyanoamino acid metabolism
